Solute transport > carrier-mediated transport > APC superfamily > AAAP family > amino acid transporter (ANT)
Physcomitrium patens, MapMan bin assignment (MapMan store resource 542)

Identifier: 24.2.3.4.4
Parent bin: Solute transport > carrier-mediated transport > APC superfamily > AAAP family

Genes assigned to this bin (2):
- pp3c15_890v3.1
- pp3c6_21750v3.1
